Organism: Chenopodium quinoa
Source: MapMan bin assignment (PLAZA 5.0)

Subgroup 1 (28):
LOC110721809 LOC110688135 LOC110688701 AUR62037509 AUR62039546 LOC110735173 LOC110683776 AUR62004743 AUR62031093 AUR62034763 AUR62035439 LOC110714634 LOC110722716 LOC110686850 AUR62010868 AUR62040500 LOC110710476 LOC110706942 LOC110724952 AUR62015175 LOC110702003 LOC110714183 LOC110725127 LOC110684007 LOC110738978
LOC110715974 LOC110725302 LOC110693686

Subgroup 2 (32):
- AUR62000527
- AUR62001941
- AUR62003315
- AUR62003318
- AUR62003865
- AUR62004797
- AUR62004798
- AUR62006874
- AUR62011071
- AUR62016267
- AUR62016268
- AUR62016620
- AUR62017063
- AUR62017823
- AUR62039041
- AUR62040652
- AUR62042175
- LOC110681923 (B3 domain-containing protein Os01g0234100-like)
- LOC110686333 (uncharacterized LOC110686333)
- LOC110686353 (uncharacterized LOC110686353)
- LOC110686417 (B3 domain-containing protein Os11g0197600-like)
- LOC110696563 (B3 domain-containing protein At5g42700-like)
- LOC110696774 (B3 domain-containing protein At5g42700-like)
- LOC110698308 (B3 domain-containing protein REM16-like)
- LOC110698549 (B3 domain-containing protein At3g06220-like)
- LOC110698586 (B3 domain-containing protein At3g19184-like)
- LOC110701524 (B3 domain-containing protein REM16-like)
- LOC110703186 (B3 domain-containing protein REM16-like)
- LOC110703348 (B3 domain-containing transcription factor VRN1-like)
- LOC110709073 (B3 domain-containing protein At5g42700-like)
- LOC110720666 (B3 domain-containing protein REM10-like)
- LOC110737994 (B3 domain-containing protein Os11g0197600-like)

Subgroup 3 (9):
AUR62002318 AUR62007085 AUR62010700 AUR62019948 AUR62023866 AUR62028488 LOC110691264 LOC110702259 LOC110729974

Subgroup 4 (4):
AUR62036210, LOC110684223, LOC110690703, LOC110731447

Subgroup 5 (4):
LOC110727223, AUR62041079, LOC110728103, LOC110731857

MapMan bin: RNA biosynthesis > transcriptional regulation > B3  transcription factor superfamily
Identifier: 15.5.5
Parent bin: RNA biosynthesis > transcriptional regulation
Child terms with annotated genes: RNA biosynthesis > transcriptional regulation > B3  transcription factor superfamily > transcription factor (ARF) (28); RNA biosynthesis > transcriptional regulation > B3  transcription factor superfamily > transcription factor (REM) (32); RNA biosynthesis > transcriptional regulation > B3  transcription factor superfamily > transcription factor (RAV/NGATHA) (9); RNA biosynthesis > transcriptional regulation > B3  transcription factor superfamily > transcription factor (LAV-VAL) (4); RNA biosynthesis > transcriptional regulation > B3  transcription factor superfamily > transcription factor (LAV-ABI3) (4)
